Tricarboxylic acid cycle in Hanseniaspora opuntiae

Class: Carbohydrate metabolism. Proteins placed by automatic annotation (unreviewed entries).

Sub-pathway: succinate from succinyl-CoA (ligase route)
Step 1 of 1: succinate--CoA ligase (ADP-forming) (EC 6.2.1.5). Genes: AWRI3578_g610 (A0A1E5RXE9)
  succinate + ATP + CoA = succinyl-CoA + ADP + phosphate [RHEA:17661]

Sub-pathway: fumarate from succinate (eukaryal route)
Step 1 of 1: succinate dehydrogenase (EC 1.3.5.1). Genes: AWRI3578_g3303 (A0A1E5R5M3), AWRI3578_g2799 (A0A1E5R9M3)
  a quinone + succinate = fumarate + a quinol [RHEA:40523]

Not placed at a step:
Other members. Genes: AWRI3578_g3956 (A0A1E5R3B4)
